Ether lipid biosynthesis in Chondromyces crocatus

Class: Glycerolipid metabolism. Proteins placed by automatic annotation (unreviewed entries).

Other members. Genes: CMC5_020890 (A0A0K1EBJ3)
